A KEGG organism pathway
Organism: Anaerotruncus colihominis (Prokaryotes > Bacteria > Clostridia > Anaerotruncus)
Genes are placed on KEGG's reference pathway by orthology. The organism may not use every step.

[Reaction sequence 1]
Step 1: L-Aspartate => 4-Phospho-L-aspartate. ATP + L-Aspartate <=> ADP + 4-Phospho-L-aspartate (R00480, EC 2.7.2.4). Catalysed by aspartate kinase: K5I23_14805.
Step 2: 4-Phospho-L-aspartate => L-Aspartate 4-semialdehyde. L-Aspartate 4-semialdehyde + Orthophosphate + NADP+ <=> 4-Phospho-L-aspartate + NADPH + H+ (R02291, EC 1.2.1.11). Catalysed by aspartate-semialdehyde dehydrogenase: asd (K5I23_15650).
Step 3: L-Aspartate 4-semialdehyde => (2S,4S)-4-Hydroxy-2,3,4,5-tetrahydrodipicolinate. L-Aspartate 4-semialdehyde + Pyruvate <=> (2S,4S)-4-Hydroxy-2,3,4,5-tetrahydrodipicolinate + H2O (R10147, EC 4.3.3.7). Catalysed by 4-hydroxy-tetrahydrodipicolinate synthase: dapA (K5I23_15655), dapA (K5I23_04325).
Step 4: (2S,4S)-4-Hydroxy-2,3,4,5-tetrahydrodipicolinate => 2,3,4,5-Tetrahydrodipicolinate. 2,3,4,5-Tetrahydrodipicolinate + NAD+ + H2O <=> (2S,4S)-4-Hydroxy-2,3,4,5-tetrahydrodipicolinate + NADH + H+ (R04198, EC 1.17.1.8). Catalysed by 4-hydroxy-tetrahydrodipicolinate reductase: dapB (K5I23_15660). Alternatively: 2,3,4,5-Tetrahydrodipicolinate + NADP+ + H2O <=> (2S,4S)-4-Hydroxy-2,3,4,5-tetrahydrodipicolinate + NADPH + H+ (R04199, EC 1.17.1.8). Catalysed by 4-hydroxy-tetrahydrodipicolinate reductase: dapB.
Step 5: 2,3,4,5-Tetrahydrodipicolinate <=> LL-2,6-Diaminoheptanedioate. LL-2,6-Diaminoheptanedioate + 2-Oxoglutarate <=> 2,3,4,5-Tetrahydrodipicolinate + L-Glutamate + H2O (R07613, EC 2.6.1.83). Catalysed by LL-diaminopimelate aminotransferase: K5I23_14980, K5I23_04875.
Step 6: LL-2,6-Diaminoheptanedioate <=> meso-2,6-Diaminoheptanedioate (R02735, EC 5.1.1.7). Catalysed by diaminopimelate epimerase: dapF (K5I23_14975).
Step 7: meso-2,6-Diaminoheptanedioate => L-Lysine. meso-2,6-Diaminoheptanedioate <=> L-Lysine + CO2 (R00451, EC 4.1.1.20). Catalysed by diaminopimelate decarboxylase: lysA (K5I23_01610).

[Reaction sequence 2 (genes listed for only part of it)]
Step 1: L-Aspartate => 4-Phospho-L-aspartate. Reaction R00480 (K5I23_14805), as in step 1 of reaction sequence 1.
Step 2: 4-Phospho-L-aspartate => L-Aspartate 4-semialdehyde. Reaction R02291 (asd), as in step 2 of reaction sequence 1.
Step 3: L-Aspartate 4-semialdehyde => (2S,4S)-4-Hydroxy-2,3,4,5-tetrahydrodipicolinate. Reaction R10147 (dapA), as in step 3 of reaction sequence 1.
Step 4: (2S,4S)-4-Hydroxy-2,3,4,5-tetrahydrodipicolinate => 2,3,4,5-Tetrahydrodipicolinate. Reaction R04198 (dapB), as in step 4 of reaction sequence 1. Alternatively: Reaction R04199 (dapB), as in step 4 of reaction sequence 1.
Step 5: 2,3,4,5-Tetrahydrodipicolinate => N-Succinyl-2-L-amino-6-oxoheptanedioate. Reaction R04365. No gene is listed for this step.
Step 6: N-Succinyl-2-L-amino-6-oxoheptanedioate <=> N-Succinyl-LL-2,6-diaminoheptanedioate. N-Succinyl-LL-2,6-diaminoheptanedioate + 2-Oxoglutarate <=> N-Succinyl-2-L-amino-6-oxoheptanedioate + L-Glutamate (R04475, EC 2.6.1.17). Catalysed by acetylornithine/N-succinyldiaminopimelate aminotransferase: K5I23_07680.
Step 7: N-Succinyl-LL-2,6-diaminoheptanedioate => LL-2,6-Diaminoheptanedioate. N-Succinyl-LL-2,6-diaminoheptanedioate + H2O <=> Succinate + LL-2,6-Diaminoheptanedioate (R02734, EC 3.5.1.18). Catalysed by succinyl-diaminopimelate desuccinylase: K5I23_00640.
Step 8: LL-2,6-Diaminoheptanedioate <=> meso-2,6-Diaminoheptanedioate. Reaction R02735 (dapF), as in step 6 of reaction sequence 1.
Step 9: meso-2,6-Diaminoheptanedioate => L-Lysine. Reaction R00451 (lysA), as in step 7 of reaction sequence 1.

[Further reactions]
- 2-Oxoadipate <=> L-2-Aminoadipate. L-2-Aminoadipate + 2-Oxoglutarate <=> 2-Oxoadipate + L-Glutamate (R01939, EC 2.6.1.39). Catalysed by 2-aminoadipate transaminase: K5I23_10460.
- meso-2,6-Diaminoheptanedioate => UDP-N-acetylmuramoyl-L-alanyl-gamma-D-glutamyl-meso-2,6-diaminopimelate. ATP + UDP-N-acetylmuramoyl-L-alanyl-D-glutamate + meso-2,6-Diaminoheptanedioate <=> ADP + Orthophosphate + UDP-N-acetylmuramoyl-L-alanyl-gamma-D-glutamyl-meso-2,6-diaminopimelate (R02788, EC 6.3.2.13). Catalysed by UDP-N-acetylmuramoyl-L-alanyl-D-glutamate--2,6-diaminopimelate ligase: K5I23_11775.
- UDP-N-acetylmuramoyl-L-alanyl-gamma-D-glutamyl-meso-2,6-diaminopimelate => UDP-N-acetylmuramoyl-L-alanyl-D-glutamyl-6-carboxy-L-lysyl-D-alanyl-D-alanine. ATP + UDP-N-acetylmuramoyl-L-alanyl-gamma-D-glutamyl-meso-2,6-diaminopimelate + D-Alanyl-D-alanine <=> ADP + Orthophosphate + UDP-N-acetylmuramoyl-L-alanyl-D-glutamyl-6-carboxy-L-lysyl-D-alanyl-D-alanine (R04617, EC 6.3.2.10). Catalysed by UDP-N-acetylmuramoyl-tripeptide--D-alanyl-D-alanine ligase: murF (K5I23_11780).
- L-Homoserine <=> L-Aspartate 4-semialdehyde. L-Homoserine + NAD+ <=> L-Aspartate 4-semialdehyde + NADH + H+ (R01773, EC 1.1.1.3). Catalysed by homoserine dehydrogenase: K5I23_14795.
- L-Homoserine <=> L-Aspartate 4-semialdehyde. L-Homoserine + NADP+ <=> L-Aspartate 4-semialdehyde + NADPH + H+ (R01775, EC 1.1.1.3). Catalysed by homoserine dehydrogenase: K5I23_14795.

[Compounds on the reference map, across all species]
Acetyl-CoA; 2-Oxoglutarate; L-Lysine; L-Aspartate; L-Homoserine; 2-Oxoadipate; L-Aspartate 4-semialdehyde; N6-(L-1,3-Dicarboxypropyl)-L-lysine; LL-2,6-Diaminoheptanedioate; meso-2,6-Diaminoheptanedioate; L-2-Aminoadipate; (R)-2-Hydroxybutane-1,2,4-tricarboxylate; 4-Phospho-L-aspartate; L-2-Amino-6-oxoheptanedioate; 2,3,4,5-Tetrahydrodipicolinate; (Z)-But-1-ene-1,2,4-tricarboxylate; L-2-Aminoadipate 6-semialdehyde; N6-Acetyl-LL-2,6-diaminoheptanedioate; N-Succinyl-LL-2,6-diaminoheptanedioate; N-Succinyl-2-L-amino-6-oxoheptanedioate; UDP-N-acetylmuramoyl-L-alanyl-gamma-D-glutamyl-meso-2,6-diaminopimelate; UDP-N-acetylmuramoyl-L-alanyl-D-glutamyl-6-carboxy-L-lysyl-D-alanyl-D-alanine; alpha-Aminoadipoyl-S-acyl enzyme; N-Acetyl-L-2-amino-6-oxopimelate; L-2-Aminoadipate adenylate; Homoisocitrate; L-Pyrrolysine; LysW-gamma-L-alpha-aminoadipate; LysW-gamma-L-alpha-aminoadipyl 6-phosphate; LysW-gamma-L-alpha-aminoadipate 6-semialdehyde; LysW-gamma-L-lysine; (2S,4S)-4-Hydroxy-2,3,4,5-tetrahydrodipicolinate; (2R,3R)-3-Methylornithine; (2R,3R)-3-Methylornithinyl-N6-lysine; (2R,3R)-3-Methylglutamyl-5-semialdehyde-N6-lysine

Name of this pathway: Lysine biosynthesis - Anaerotruncus colihominis
KEGG pathway acol00300
Class: Metabolism > Amino acid metabolism

[Modules complete in this genome]
- Lysine biosynthesis, DAP aminotransferase pathway, aspartate => lysine (M00527)

[Related pathways]
- Glycolysis / Gluconeogenesis; Citrate cycle (TCA cycle); Alanine, aspartate and glutamate metabolism; Glycine, serine and threonine metabolism; Lysine degradation; Peptidoglycan biosynthesis; Pyruvate metabolism
